Pathway: Biotin metabolism - Arcobacter defluvii
KEGG pathway adz00780
Organism: Arcobacter defluvii (Prokaryotes > Bacteria > Campylobacterota > Arcobacter)
The steps and any description are KEGG's general ones. This genome's genes are matched to them by orthology.
Class: Metabolism > Metabolism of cofactors and vitamins

Biotin (vitamin H or vitamin B7) is the essential cofactor of biotin-dependent carboxylases, such as pyruvate carboxylase and acetyl-CoA carboxylase. Mammals cannot synthesize biotin, while in bacteria, fungi, and plants it is synthesized from pimelate thioester through different pathways. In E. coli and many organisms, pimelate thioester is derived from malonyl-ACP. The pathway starts with the methylation to malonyl-ACP methyl ester, followed by the fatty acid chain elongation cycle to form pimeloyl-ACP methyl ester, which is then demethylated to form pimeloyl-ACP. Pimeloyl-ACP is converted to biotin through the final four steps in the biotin bicyclic ring assembly, which are conserved among biotin-producing organisms. In B. subtilis, biotin is derived from pimeloyl-ACP formed by oxidative cleavage of long-chain acyl-ACPs. Some bacteria synthesize biotin from pimeloyl-CoA derived from pimelate. Biotin is covalently attached to biotin-dependent carboxylase by biotin protein ligase, also known as holocarboxylase synthase in mammals, to form an active holocarboxylase. After degradation of the biotinylated carboxylase into biocytin, it is further degraded by biotinidase to release free biotin, which is recycled in holocarboxylase synthesis. Biotin is catabolized by beta-oxidation of the valeric acid side chain or oxidation of sulfur in the heterocyclic ring.

Biotin biosynthesis, pimeloyl-ACP/CoA => biotin (module M00123, complete in this genome):
Step 1: Pimeloyl-[acyl-carrier protein] => 8-Amino-7-oxononanoate. Pimeloyl-[acyl-carrier protein] + L-Alanine <=> 8-Amino-7-oxononanoate + Acyl-carrier protein + CO2 (R10124, EC 2.3.1.47). Catalysed by 8-amino-7-oxononanoate synthase: bioF (ADFLV_0402).
Step 2: New starting compound: Pimeloyl-CoA => 8-Amino-7-oxononanoate. Pimeloyl-CoA + L-Alanine <=> 8-Amino-7-oxononanoate + CoA + CO2 (R03210, EC 2.3.1.47). Catalysed by 8-amino-7-oxononanoate synthase: bioF.
Step 3: 8-Amino-7-oxononanoate => 7,8-Diaminononanoate. S-Adenosyl-L-methionine + 8-Amino-7-oxononanoate <=> S-Adenosyl-4-methylthio-2-oxobutanoate + 7,8-Diaminononanoate (R03231, EC 2.6.1.62). Catalysed by adenosylmethionine---8-amino-7-oxononanoate aminotransferase: bioA (ADFLV_2182).
Step 4: 7,8-Diaminononanoate => Dethiobiotin. ATP + 7,8-Diaminononanoate + CO2 <=> ADP + Orthophosphate + Dethiobiotin (R03182, EC 6.3.3.3). Catalysed by dethiobiotin synthetase: bioD (ADFLV_2465).
Step 5: Dethiobiotin => Biotin. Dethiobiotin + Sulfur donor + 2 S-Adenosyl-L-methionine + 2 e- + 2 H+ <=> Biotin + 2 L-Methionine + 2 5'-Deoxyadenosine (R01078, EC 2.8.1.6). Catalysed by biotin synthase: bioB (ADFLV_2843).

Pimeloyl-ACP biosynthesis, BioC-BioH pathway, malonyl-ACP => pimeloyl-ACP (module M00572, partly present):
Step 1: Malonyl-[acyl-carrier protein] => Malonyl-[acp] methyl ester. S-Adenosyl-L-methionine + Malonyl-[acyl-carrier protein] <=> S-Adenosyl-L-homocysteine + Malonyl-[acp] methyl ester (R09543, EC 2.1.1.197). Catalysed by malonyl-CoA O-methyltransferase: ADFLV_2907.
Step 2: Malonyl-[acp] methyl ester => 3-Ketoglutaryl-[acp] methyl ester. Malonyl-[acp] methyl ester + Malonyl-[acyl-carrier protein] <=> 3-Ketoglutaryl-[acp] methyl ester + CO2 + Acyl-carrier protein (R10115, EC 2.3.1.179). Catalysed by 3-oxoacyl-[acyl-carrier-protein] synthase II: fabF (ADFLV_2664).
Step 3: 3-Ketoglutaryl-[acp] methyl ester => 3-Hydroxyglutaryl-[acp] methyl ester. 3-Ketoglutaryl-[acp] methyl ester + NADPH + H+ <=> 3-Hydroxyglutaryl-[acp] methyl ester + NADP+ (R10116, EC 1.1.1.100). Catalysed by 3-oxoacyl-[acyl-carrier protein] reductase: fabG (ADFLV_2662), ADFLV_2820.
Step 4: 3-Hydroxyglutaryl-[acp] methyl ester => Enoylglutaryl-[acp] methyl ester. 3-Hydroxyglutaryl-[acp] methyl ester <=> Enoylglutaryl-[acp] methyl ester + H2O (R10117, EC 4.2.1.59). Catalysed by 3-hydroxyacyl-[acyl-carrier-protein] dehydratase: fabZ (ADFLV_2877).
Step 5: Enoylglutaryl-[acp] methyl ester => Glutaryl-[acp] methyl ester. Enoylglutaryl-[acp] methyl ester + NADPH + H+ <=> Glutaryl-[acp] methyl ester + NADP+ (R10118, EC 1.3.1.10). Catalysed by enoyl-[acyl-carrier protein] reductase I: fabI (ADFLV_2731).
Step 6: Glutaryl-[acp] methyl ester => 3-Ketopimeloyl-[acp] methyl ester. Glutaryl-[acp] methyl ester + Malonyl-[acyl-carrier protein] <=> 3-Ketopimeloyl-[acp] methyl ester + CO2 + Acyl-carrier protein (R10119, EC 2.3.1.179). Catalysed by 3-oxoacyl-[acyl-carrier-protein] synthase II: fabF.
Step 7: 3-Ketopimeloyl-[acp] methyl ester => 3-Hydroxypimeloyl-[acp] methyl ester. 3-Ketopimeloyl-[acp] methyl ester + NADPH + H+ <=> 3-Hydroxypimeloyl-[acp] methyl ester + NADP+ (R10120, EC 1.1.1.100). Catalysed by 3-oxoacyl-[acyl-carrier protein] reductase: fabG, ADFLV_2820.
Step 8: 3-Hydroxypimeloyl-[acp] methyl ester => Enoylpimeloyl-[acp] methyl ester. 3-Hydroxypimeloyl-[acp] methyl ester <=> Enoylpimeloyl-[acp] methyl ester + H2O (R10121, EC 4.2.1.59). Catalysed by 3-hydroxyacyl-[acyl-carrier-protein] dehydratase: fabZ.
Step 9: Enoylpimeloyl-[acp] methyl ester => Pimeloyl-[acyl-carrier protein] methyl ester. Enoylpimeloyl-[acp] methyl ester + NADPH + H+ <=> Pimeloyl-[acyl-carrier protein] methyl ester + NADP+ (R10122, EC 1.3.1.10). Catalysed by enoyl-[acyl-carrier protein] reductase I: fabI.
Step 10: Pimeloyl-[acyl-carrier protein] methyl ester => Pimeloyl-[acyl-carrier protein]. Reaction R09725. No gene is listed for this step.

Further reactions:
* 8-Amino-7-(carboxyamino)nonanoate => Dethiobiotin. 8-Amino-7-(carboxyamino)nonanoate + ATP <=> Dethiobiotin + ADP + Orthophosphate (R12934, EC 6.3.3.3). Catalysed by dethiobiotin synthetase: bioD.
* Biotin => Biotinyl-5'-AMP. ATP + Biotin <=> Diphosphate + Biotinyl-5'-AMP (R01074, EC 6.3.4.15). Catalysed by BirA family transcriptional regulator, biotin operon repressor / biotin---[acetyl-CoA-carboxylase] ligase: birA (ADFLV_2131).
* Biotinyl-5'-AMP => Holo-[carboxylase]. Biotinyl-5'-AMP + Apo-[carboxylase] <=> AMP + Holo-[carboxylase] (R05145, EC 6.3.4.15). Catalysed by BirA family transcriptional regulator, biotin operon repressor / biotin---[acetyl-CoA-carboxylase] ligase: birA.

Modules complete in this genome:
* Biotin biosynthesis, pimeloyl-ACP/CoA => biotin (M00123)
